One subsystem of Chlorella Ohadii GEM (fayazsoleymani/c_ohadii_GEM), a genome-scale metabolic model of Chlorella ohadii: 5 reactions and 1 gene.

- 6-O-cis-keto-mycolyl-trehalose 6-phosphate + H2O -> trehalose-cis-keto-mono-mycolate + phosphate in the cytoplasm. 6-O-cis-keto-mycolyl-trehalose-6-phosphatase;6-O-cis-keto-mycolyl-trehalose-6-phosphate phosphohydrolase (EC 3.1.3.12), encoded by KAI7845968.1.
- 6-O-alpha-mycolyl-trehalose 6-phosphate + H2O -> alpha, alpha'-trehalose 6-alpha-mycolate + phosphate in the cytoplasm. 6-O-mycolyl-trehalose-6-phosphatase;6-O-mycolyl-trehalose-6-phosphate phosphohydrolase (EC 3.1.3.12), encoded by KAI7845968.1.
- 6-O-trans-methoxy-mycolyl-trehalose 6-phosphate + H2O -> trehalose-trans-methoxy-mono-mycolate + phosphate in the cytoplasm. 6-O-trans-methoxy-mycolyl-trehalose-6-phosphatase;6-O-trans-methoxy-mycolyl-trehalose-6-phosphate phosphohydrolase (EC 3.1.3.12), encoded by KAI7845968.1.
- 6-O-trans-keto-mycolyl-trehalose 6-phosphate + H2O -> trehalose-trans-keto-mono-mycolate + phosphate in the cytoplasm. 6-O-trans-keto-mycolyl-trehalose-6-phosphatase;6-O-trans-keto-mycolyl-trehalose-6-phosphate phosphohydrolase (EC 3.1.3.12), encoded by KAI7845968.1.
- 6-O-cis-methoxy-mycolyl-trehalose 6-phosphate + H2O -> trehalose-cis-methoxy-mono-mycolate + phosphate in the cytoplasm. 6-O-cis-methoxy-mycolyl-trehalose-6-phosphate phosphohydrolase;6-O-cis-methoxy-mycolyl-trehalose-6-phosphatase (EC 3.1.3.12), encoded by KAI7845968.1.

Subsystem: mycolate biosynthesis